MapMan bin: Protein homeostasis > autophagy > phagophore expansion > membrane shuttling > ATG9-2-18 membrane-recruiting complex > component ATG2
Species: Eucalyptus grandis
Database: MapMan bin assignment (PLAZA 5.0)
Identifier: 19.3.3.5.1.2
Parent bin: Protein homeostasis > autophagy > phagophore expansion > membrane shuttling > ATG9-2-18 membrane-recruiting complex

Genes assigned to this bin (1):
- LOC104418744 (autophagy-related protein 2)
